A KEGG organism pathway
Organism: Denitratisoma oestradiolicum (Prokaryotes > Bacteria > Betaproteobacteria > Denitratisoma)
Derived from the reference map by orthology, which does not show that the pathway is active here.

Interactions and regulation (reference wiring, genes placed by orthology)
  cobO activates Cob(II)alamin by binding.
  Cobamide coenzyme activates yliK.
  Cobamide coenzyme binds argK.
  argK binds yliK.

Genes
  cobO (DENOEST_2837): Cobalamin adenosyltransferase [K00798; EC 2.5.1.17]
  argK (DENOEST_3296): membrane ATPase/protein kinase [K07588; EC 3.6.5.-]
  yliK (DENOEST_3295): methylmalonyl-CoA mutase [K01847; EC 5.4.99.2]
  metH (DENOEST_1172): homocysteine-N5-methyltetrahydrofolate transmethylase, B12-dependent [K00548; EC 2.1.1.13]
  metH (DENOEST_3243): homocysteine-N5-methyltetrahydrofolate transmethylase, B12-dependent [K00548; EC 2.1.1.13]

The pathway described above: Cobalamin transport and metabolism - Denitratisoma oestradiolicum
KEGG pathway doe04980
Class: Organismal Systems > Digestive system
